Organism: Rattus norvegicus (translated from human by orthology)
Evidence: text mining, prediction, high-throughput screens or automatic expansion of pathway diagrams; not curated as such by hand

Text-mined or predicted regulation:
Transcription factors without a cited paper, each regulates transcription of [this gene product]: Spi1 [ARACNe-GTEx, PAZAR, DoRothEA confidence D]; Tal1 [PAZAR, DoRothEA confidence D]

Target: A0A8I6AFZ4
Identifier: A0A8I6AFZ4